glycerophosphodiester degradation

Organism: Cajanus Cajan
Source: PigeonpeaCyc enzyme list, placed on PMN pathways by enzyme name (computationally predicted pathway/genome database)

Reactions in order:
1. an sn-glycerol 3-phosphate + H2O => an alcohol + sn-glycerol 3-phosphate + H+ (EC 3.1.4.46; GLYCPDIESTER-RXN)
   enzyme: glycerophosphoryl diester phosphodiesterase, encoded by CAJAN_39005.1, CAJAN_46845.1, CAJAN_28594.1, CAJAN_14517.1, CAJAN_14829.1, CAJAN_07454.1, CAJAN_36354.1, CAJAN_35781.1, CAJAN_44838.1, CAJAN_23297.1, CAJAN_44865.1, CAJAN_30000.1, CAJAN_43210.1, CAJAN_44004.1, CAJAN_02879.1
2. an electron-transfer quinone + sn-glycerol 3-phosphate [in] => an electron-transfer quinol + glycerone phosphate [in] (EC 1.1.5.3; RXN-15745; location: inner membrane (sensu Gram-negative Bacteria))
   no enzyme is linked to this step in the database

Genes (15): CAJAN_39005.1, CAJAN_46845.1, CAJAN_28594.1, CAJAN_14517.1, CAJAN_14829.1, CAJAN_07454.1, CAJAN_36354.1, CAJAN_35781.1, CAJAN_44838.1, CAJAN_23297.1, CAJAN_44865.1, CAJAN_30000.1, CAJAN_43210.1, CAJAN_44004.1, CAJAN_02879.1

Identifier: PWY-6952
Pathway class: Glycerol Degradation
Linked pathways: glycerone phosphate -> glycolysis I (from glucose 6-phosphate)
Evidence in the reference record: experimental

Summary (from the reference record of this pathway):
Escherichia coli K12 possesses two systems the salvage of glycerophosphoryl diesters, the Glp system and the Ugp system.

In the Glp system, the glpQ gene encodes a periplasmic glycerophosphoryl diester phosphodiesterase (periplasmic GDP) which hydrolyzes deacylated phospholipids to an alcohol and sn-glycerol 3-phosphate. The latter is then transported into the cell by the GlpT transporter. Periplasmic GDP is specific for the glycerophospho- moiety of the substrate, while the alcohol can be any one of several alcohols. This provides the cell with the capability of channeling a wide variety of glycerophosphodiesters into the glpQT-encoded dissimilatory system.

In the Ugp system the diesters are hydrolyzed during transport at the cytoplasmic side of the inner membrane to sn-glycerol 3-phosphate and an alcohol by a cytoplasmic GDP, an enzyme encoded by the ugpQ gene. The Ugp system is induced when the cells are starved for inorganic phospate, which is generates phosphate by the system [PMID 1851953].

In Escherichia coli sn-glycerol 3-phosphate can be further metabolized to glycerone phosphate by either of two membrane-bound enzymes, depending on the growth conditions. The presumed role of this process is the salvage of glycerol and glycerol phosphates generated by the breakdown of phospholipids and triacylglycerol. Under aerobic conditions, a homodimeric aerobic glycerol-3-P dehydrogenase (encoded by the glpD gene) is produced, which can accept either oxygen or nitrate as the electron acceptor [PMID 340460]. Under anaerobic conditions, a different glycerol-3-P dehydrogenase is preferentially expressed. This tri-heteromeric protein complex, which is encoded by the glpACB operon, channels the electrons from sn-glycerol 3-phosphate to either fumarate or nitrate [PMID 3286606].
